Organism: Pseudohongiella spirulinae. Proteins placed by automatic annotation (unreviewed entries).

Sub-pathway: thiamine phosphate from 4-amino-2-methyl-5-diphosphomethylpyrimidine and 4-methyl-5-(2-phosphoethyl)-thiazole
Step 1 of 1: thiamine phosphate synthase (EC 2.5.1.3). Genes: thiE (PS2015_2493, A0A0S2KFK7)
  2-(2-carboxy-4-methylthiazol-5-yl)ethyl phosphate + 4-amino-2-methyl-5-(diphosphooxymethyl)pyrimidine + 2 H(+) = thiamine phosphate + CO2 + diphosphate [RHEA:47848]
  2-[(2R,5Z)-2-carboxy-4-methylthiazol-5(2H)-ylidene]ethyl phosphate + 4-amino-2-methyl-5-(diphosphooxymethyl)pyrimidine + 2 H(+) = thiamine phosphate + CO2 + diphosphate [RHEA:47844]
  4-methyl-5-(2-phosphooxyethyl)-thiazole + 4-amino-2-methyl-5-(diphosphooxymethyl)pyrimidine + H(+) = thiamine phosphate + diphosphate [RHEA:22328]

Sub-pathway: thiamine diphosphate from thiamine phosphate
Step 1 of 1: thiamine-phosphate kinase (EC 2.7.4.16). Genes: thiL (PS2015_729, A0A0S2KBN7)
  thiamine phosphate + ATP = thiamine diphosphate + ADP [RHEA:15913]

Not placed at a step:
Member: tRNA uracil 4-sulfurtransferase (EC 2.8.1.4). Genes: thiI (PS2015_495, A0A0S2K9Z9)
  [ThiI sulfur-carrier protein]-S-sulfanyl-L-cysteine + a uridine in tRNA + 2 reduced [2Fe-2S]-[ferredoxin] + ATP + H(+) = [ThiI sulfur-carrier protein]-L-cysteine + a 4-thiouridine in tRNA + 2 oxidized [2Fe-2S]-[ferredoxin] + AMP + diphosphate [RHEA:24176]
  [ThiS sulfur-carrier protein]-C-terminal Gly-Gly-AMP + S-sulfanyl-L-cysteinyl-[cysteine desulfurase] + AH2 = [ThiS sulfur-carrier protein]-C-terminal-Gly-aminoethanethioate + L-cysteinyl-[cysteine desulfurase] + A + AMP + 2 H(+) [RHEA:43340]
Member: phosphomethylpyrimidine synthase (EC 4.1.99.17). Genes: thiC (PS2015_356, A0A0S2K9M9)
  5-amino-1-(5-phospho-beta-D-ribosyl)imidazole + S-adenosyl-L-methionine = 4-amino-2-methyl-5-(phosphooxymethyl)pyrimidine + CO + 5'-deoxyadenosine + formate + L-methionine + 3 H(+) [RHEA:24840]
Member: thiazole synthase (EC 2.8.1.10). Genes: thiG (PS2015_2964, A0A0S2KGX5)
  [ThiS sulfur-carrier protein]-C-terminal-Gly-aminoethanethioate + 2-iminoacetate + 1-deoxy-D-xylulose 5-phosphate = [ThiS sulfur-carrier protein]-C-terminal Gly-Gly + 2-[(2R,5Z)-2-carboxy-4-methylthiazol-5(2H)-ylidene]ethyl phosphate + 2 H2O + H(+) [RHEA:26297]
Other members. Genes: PS2015_2137 (A0A0S2KEK6), PS2015_2492 (A0A0S2KFL8)

Pathway: thiamine diphosphate biosynthesis (cofactor biosynthesis) in Pseudohongiella spirulinae.
